Organism: Maylandia zebra. Proteins placed by automatic annotation (unreviewed entries).

Sub-pathway: D-ribose 5-phosphate from beta-D-ribopyranose
Step 2 of 2: ribokinase (EC 2.7.1.15). Genes: RBKS (A0A3P9BRR3)
  D-ribose + ATP = D-ribose 5-phosphate + ADP + H(+) [RHEA:13697]

Pathway: D-ribose degradation (carbohydrate metabolism) in Maylandia zebra.
